A KEGG organism pathway
Organism: Spirosoma pollinicola (Prokaryotes > Bacteria > Bacteroidota > Spirosoma)
The steps and any description are KEGG's general ones. This genome's genes are matched to them by orthology.

Reactions:
* 1D-myo-Inositol 3-phosphate => myo-Inositol. 1D-myo-Inositol 3-phosphate + H2O <=> myo-Inositol + Orthophosphate (R01187, EC 3.1.3.25). Catalysed by myo-inositol-1(or 4)-monophosphatase: CWM47_13380.
* 1-Phosphatidyl-D-myo-inositol => Inositol 1-phosphate. 1-Phosphatidyl-D-myo-inositol + H2O <=> Inositol 1-phosphate + 1,2-Diacyl-sn-glycerol (R03332, EC 3.1.4.3). Catalysed by phospholipase C: CWM47_19515.
* Inositol 1-phosphate => myo-Inositol. Inositol 1-phosphate + H2O <=> myo-Inositol + Orthophosphate (R01185, EC 3.1.3.25). Catalysed by myo-inositol-1(or 4)-monophosphatase: CWM47_13380.
* 1D-myo-Inositol 3-phosphate => 1-Phosphatidyl-1D-myo-inositol 3-phosphate. 1D-myo-Inositol 3-phosphate + CDP-diacylglycerol <=> 1-Phosphatidyl-1D-myo-inositol 3-phosphate + CMP (R13328, EC 2.7.8.-). Catalysed by phosphatidylinositol phosphate synthase: CWM47_05415.
* myo-Inositol 4-phosphate => myo-Inositol. myo-Inositol 4-phosphate + H2O <=> myo-Inositol + Orthophosphate (R01186, EC 3.1.3.25). Catalysed by myo-inositol-1(or 4)-monophosphatase: CWM47_13380.
* Phytic acid => D-myo-Inositol 1,2,4,5,6-pentakisphosphate. Phytic acid + H2O <=> D-myo-Inositol 1,2,4,5,6-pentakisphosphate + Orthophosphate (R03371, EC 3.1.3.8). Catalysed by 3-phytase: CWM47_01205.

Name of this pathway: Inositol phosphate metabolism - Spirosoma pollinicola
KEGG pathway spir00562
Class: Metabolism > Carbohydrate metabolism
